Nucleotide metabolism > purines > phosphotransfers > adenylate kinase
Cyanidioschyzon merolae, MapMan bin assignment (Mercator4 X4, Ensembl Plants 39)

Identifier: 6.1.3.1
Parent bin: Nucleotide metabolism > purines > phosphotransfers

Genes assigned to this bin (4):
CYME_CMH232C, CYME_CMT143C, CYME_CMT384C, CYME_CMT571C
